Pathway: Pinene, camphor and geraniol degradation - Pseudoalteromonas luteoviolacea
KEGG pathway plz00907
Organism: Pseudoalteromonas luteoviolacea (Prokaryotes > Bacteria > other Gammaproteobacteria > Pseudoalteromonas)
Projected from a reference pathway through KEGG orthologs, so not all of it need apply to this organism.
Class: Metabolism > Metabolism of terpenoids and polyketides

[Reactions]
- 3-Hydroxy-3-(4-methylpent-3-en-1-yl)glutaryl-CoA => 7-Methyl-3-oxo-6-octenoyl-CoA. 3-Hydroxy-3-(4-methylpent-3-en-1-yl)glutaryl-CoA <=> 7-Methyl-3-oxo-6-octenoyl-CoA + Acetate (R08090, EC 4.1.3.4). Catalysed by hydroxymethylglutaryl-CoA lyase: S4054249_13930.
- 7-Methyl-3-oxo-6-octenoyl-CoA => 5-Methylhex-4-enoyl-CoA. 7-Methyl-3-oxo-6-octenoyl-CoA + CoA <=> 5-Methylhex-4-enoyl-CoA + Acetyl-CoA (R08091, EC 2.3.1.16). Catalysed by acetyl-CoA acyltransferase: fadA (S4054249_00045), S4054249_08830.
- (2E)-5-Methylhexa-2,4-dienoyl-CoA => 3-Hydroxy-5-methylhex-4-enoyl-CoA. (2E)-5-Methylhexa-2,4-dienoyl-CoA + H2O <=> 3-Hydroxy-5-methylhex-4-enoyl-CoA (R08093, EC 4.2.1.17). Catalysed by 3-hydroxyacyl-CoA dehydrogenase / enoyl-CoA hydratase / 3-hydroxybutyryl-CoA epimerase: fadJ (S4054249_08835); 3-hydroxyacyl-CoA dehydrogenase / enoyl-CoA hydratase / 3-hydroxybutyryl-CoA epimerase / enoyl-CoA isomerase: fadB (S4054249_00050).
- 3-Hydroxy-5-methylhex-4-enoyl-CoA => 5-Methyl-3-oxo-4-hexenoyl-CoA. 3-Hydroxy-5-methylhex-4-enoyl-CoA + NAD+ <=> 5-Methyl-3-oxo-4-hexenoyl-CoA + NADH + H+ (R08094, EC 1.1.1.35). Catalysed by 3-hydroxyacyl-CoA dehydrogenase / enoyl-CoA hydratase / 3-hydroxybutyryl-CoA epimerase: fadJ; 3-hydroxyacyl-CoA dehydrogenase / enoyl-CoA hydratase / 3-hydroxybutyryl-CoA epimerase / enoyl-CoA isomerase: fadB.
- 5-Methyl-3-oxo-4-hexenoyl-CoA => 3-Methylcrotonyl-CoA. 5-Methyl-3-oxo-4-hexenoyl-CoA + CoA <=> 3-Methylcrotonyl-CoA + Acetyl-CoA (R08095, EC 2.3.1.16). Catalysed by acetyl-CoA acyltransferase: fadA, S4054249_08830.
- cis-2-Methyl-5-isopropylhexa-2,5-dienoyl-CoA => 3-Hydroxy-2,6-dimethyl-5-methylene-heptanoyl-CoA. cis-2-Methyl-5-isopropylhexa-2,5-dienoyl-CoA + H2O <=> 3-Hydroxy-2,6-dimethyl-5-methylene-heptanoyl-CoA (R06411, EC 4.2.1.17). Catalysed by 3-hydroxyacyl-CoA dehydrogenase / enoyl-CoA hydratase / 3-hydroxybutyryl-CoA epimerase: fadJ; 3-hydroxyacyl-CoA dehydrogenase / enoyl-CoA hydratase / 3-hydroxybutyryl-CoA epimerase / enoyl-CoA isomerase: fadB.
- trans-2-Methyl-5-isopropylhexa-2,5-dienoyl-CoA => 3-Hydroxy-2,6-dimethyl-5-methylene-heptanoyl-CoA. trans-2-Methyl-5-isopropylhexa-2,5-dienoyl-CoA + H2O <=> 3-Hydroxy-2,6-dimethyl-5-methylene-heptanoyl-CoA (R06412, EC 4.2.1.17). Catalysed by 3-hydroxyacyl-CoA dehydrogenase / enoyl-CoA hydratase / 3-hydroxybutyryl-CoA epimerase: fadJ; 3-hydroxyacyl-CoA dehydrogenase / enoyl-CoA hydratase / 3-hydroxybutyryl-CoA epimerase / enoyl-CoA isomerase: fadB.
